Organism: Beta vulgaris subsp. vulgaris
Source: MapMan bin assignment (MapMan store resource 534)

E1 2-oxoisovalerate subcomplex (3):
bv6_132750_rrqz, bv1_010630_aqjn, bv4_070850_ydmi

Lipoamide acyltransferase component E2 (1):
bv3_067170_eajj

Dihydrolipoamide component E3 (1):
bv3_059720_tshd

MapMan bin: Amino acid metabolism > amino acid degradation > branched-chain amino acids > branched-chain alpha-keto acid dehydrogenase complex
Identifier: 4.6.7.2
Parent bin: Amino acid metabolism > amino acid degradation > branched-chain amino acids
Child terms with annotated genes: Amino acid metabolism > amino acid degradation > branched-chain amino acids > branched-chain alpha-keto acid dehydrogenase complex > E1 2-oxoisovalerate dehydrogenase subcomplex (3); Amino acid metabolism > amino acid degradation > branched-chain amino acids > branched-chain alpha-keto acid dehydrogenase complex > lipoamide acyltransferase component E2 (1); Amino acid metabolism > amino acid degradation > branched-chain amino acids > branched-chain alpha-keto acid dehydrogenase complex > dihydrolipoamide dehydrogenase component E3 (1)
